L-aspartate degradation II

Organism: Solanum melongena
Source: EggplantCyc enzyme list, placed on PMN pathways by enzyme name (computationally predicted pathway/genome database)

Reactions in order:
1. L-aspartate + 2-oxoglutarate <=> oxaloacetate + L-glutamate (EC 2.6.1.1; ASPAMINOTRANS-RXN)
   enzyme: aspartate transaminase, encoded by SME2.5_01892.1_G00001.1, SME2.5_15900.1_G00002.1, SME2.5_17600.1_G00002.1, SME2.5_31079.1_G00001.1, SME2.5_31219.1_G00001.1, SME2.5_00423.1_G00005.1, SME2.5_05064.1_G00006.1, SME2.5_05918.1_G00003.1, SME2.5_06183.1_G00003.1, SME2.5_07498.1_G00004.1, SME2.5_01332.1_G00008.1
2. oxaloacetate + NADH + H+ <=> (S)-malate + NAD+ (EC 1.1.1.37; MALATE-DEH-RXN)
   enzyme: malate dehydrogenase, encoded by SME2.5_00057.1_G00019.1, SME2.5_00142.1_G00014.1, SME2.5_03009.1_G00003.1, SME2.5_03383.1_G00002.1, SME2.5_03551.1_G00005.1, SME2.5_03899.1_G00003.1, SME2.5_04067.1_G00002.1, SME2.5_00372.1_G00015.1, SME2.5_00555.1_G00008.1, SME2.5_00646.1_G00020.1, SME2.5_00669.1_G00008.1, SME2.5_07574.1_G00004.1, SME2.5_01319.1_G00010.1

Genes (24): SME2.5_01892.1_G00001.1, SME2.5_15900.1_G00002.1, SME2.5_17600.1_G00002.1, SME2.5_31079.1_G00001.1, SME2.5_31219.1_G00001.1, SME2.5_00423.1_G00005.1, SME2.5_05064.1_G00006.1, SME2.5_05918.1_G00003.1, SME2.5_06183.1_G00003.1, SME2.5_07498.1_G00004.1, SME2.5_01332.1_G00008.1, SME2.5_00057.1_G00019.1, SME2.5_00142.1_G00014.1, SME2.5_03009.1_G00003.1, SME2.5_03383.1_G00002.1, SME2.5_03551.1_G00005.1, SME2.5_03899.1_G00003.1, SME2.5_04067.1_G00002.1, SME2.5_00372.1_G00015.1, SME2.5_00555.1_G00008.1, SME2.5_00646.1_G00020.1, SME2.5_00669.1_G00008.1, SME2.5_07574.1_G00004.1, SME2.5_01319.1_G00010.1

Identifier: MALATE-ASPARTATE-SHUTTLE-PWY
Pathway class: Generation of Precursor Metabolites and Energy
Evidence in the reference record: computational

Summary (from the reference record of this pathway):
In this eukaryotic route of aspartate degradation, aspartate is converted to malate as part of the reversible malate-aspartate shuttle. This pathway spans the mitochondrial and cytoplasmic spaces, transferring reducing equivalents across the mitochondrial membrane. It is one of several shuttle mechanisms used to transfer electrons from cytosolic NADH produced by glycolysis into the mitochondrion, because NADH itself cannot cross the inner mitochondrial membrane. Inside the mitochondrion, NADH can be oxidized by the electron transport chain to produce ATP.

In the cytosolic reactions of this shuttle shown here, oxaloacetate produced by transamination of aspartate is reduced to malate by electrons from NADH. Malate is transported into the mitochondrial matrix via the malate-α-ketoglutarate carrier. There, malate is oxidized by NAD+ back to oxaloacetate, forming NADH. Mitochondrial oxaloacetate (which also does not readily cross the inner mitochondrial membrane) is transaminated to aspartate, which can be transported back to the cytosol via the glutamate-aspartate carrier. In the cytosol, oxaloacetate is regenerated by transamination of aspartate. Because this shuttle is reversible, electrons from NADH are brought into the mitochondrion when the NADH/NAD+ ratio is higher in the cytosol than in the mitochondrial matrix. The malate-aspartate shuttle yields approximately 3 molecules of ATP per molecule of cytosolic NADH [Voet04].

In mammals, this shuttle is found in liver, heart and kidney. The malate-aspartate shuttle may be present in fungi [PMID 14622413]. In plants, however, a malate/oxaloacetate shuttle has been described [PMID 14671011].

In another route of aspartate degradation in eukaryotes and prokaryotes, aspartate is converted to the corresponding keto acid, oxaloacetate (a TCA cycle I (prokaryotic) intermediate), by the transamination reaction shown here (see pathway L-aspartate degradation I). This reversible reaction also biosynthesizes aspartate (see pathway L-aspartate biosynthesis). In addition, aspartate is a precursor for many other compounds including lysine, threonine, methionine and NAD+ (see aspartate superpathway and pathway L-aspartate biosynthesis). In mammals and most land vertebrates, aspartate can also be degraded by entering the urea cycle at the point of citrulline, and is ultimately converted to fumarate (see pathway urea cycle). In prokaryotes, aspartate can be degraded to fumarate by aspartate ammonia-lyase (see pathway L-glutamate degradation II).
